A KEGG organism pathway
Organism: Kitasatospora hibisci (Prokaryotes > Bacteria > Actinomycetota > Kitasatospora)
Genes are placed on KEGG's reference pathway by orthology. The organism may not use every step.
Only part of this genome's gene assignments is listed here.

## Reaction sequence 1 (genes listed for only part of it)
1. D-Glyceraldehyde 3-phosphate + Pyruvate <=> 1-Deoxy-D-xylulose 5-phosphate. Pyruvate + D-Glyceraldehyde 3-phosphate <=> 1-Deoxy-D-xylulose 5-phosphate + CO2 (R05636, EC 2.2.1.7). Catalysed by 1-deoxy-D-xylulose-5-phosphate synthase: dxs (ACF9IK_06875), dxs (ACF9IK_10835).
2. 1-Deoxy-D-xylulose 5-phosphate => 2-C-Methyl-D-erythritol 4-phosphate. 2-C-Methyl-D-erythritol 4-phosphate + NADP+ <=> 1-Deoxy-D-xylulose 5-phosphate + NADPH + H+ (R05688, EC 1.1.1.267). Catalysed by 1-deoxy-D-xylulose-5-phosphate reductoisomerase: dxr (ACF9IK_23825).
3. 2-C-Methyl-D-erythritol 4-phosphate => 4-(Cytidine 5'-diphospho)-2-C-methyl-D-erythritol. Reaction R05633.
4. 4-(Cytidine 5'-diphospho)-2-C-methyl-D-erythritol => 2-Phospho-4-(cytidine 5'-diphospho)-2-C-methyl-D-erythritol. Reaction R05634.
5. 2-Phospho-4-(cytidine 5'-diphospho)-2-C-methyl-D-erythritol => 2-C-Methyl-D-erythritol 2,4-cyclodiphosphate. 2-Phospho-4-(cytidine 5'-diphospho)-2-C-methyl-D-erythritol <=> 2-C-Methyl-D-erythritol 2,4-cyclodiphosphate + CMP (R05637, EC 4.6.1.12). Catalysed by 2-C-methyl-D-erythritol 2,4-cyclodiphosphate synthase: ispF (ACF9IK_20360).
6. 2-C-Methyl-D-erythritol 2,4-cyclodiphosphate => 1-Hydroxy-2-methyl-2-butenyl 4-diphosphate. 2-C-Methyl-D-erythritol 2,4-cyclodiphosphate + 2 Reduced ferredoxin <=> 1-Hydroxy-2-methyl-2-butenyl 4-diphosphate + H2O + 2 Oxidized ferredoxin (R08689, EC 1.17.7.1). Catalysed by (E)-4-hydroxy-3-methylbut-2-enyl-diphosphate synthase: ispG (ACF9IK_23835). Alternatively: 1-Hydroxy-2-methyl-2-butenyl 4-diphosphate + H2O + Oxidized flavodoxin <=> 2-C-Methyl-D-erythritol 2,4-cyclodiphosphate + Reduced flavodoxin (R10859, EC 1.17.7.3). Catalysed by (E)-4-hydroxy-3-methylbut-2-enyl-diphosphate synthase: ispG.
7. 1-Hydroxy-2-methyl-2-butenyl 4-diphosphate => Isopentenyl diphosphate. Reaction R05884.
8. Isopentenyl diphosphate <=> Dimethylallyl diphosphate (R01123, EC 5.3.3.2). Catalysed by isopentenyl-diphosphate Delta-isomerase: idi (ACF9IK_06945).

## Further reactions
- Geranyl diphosphate + Isopentenyl diphosphate => 2-cis,6-trans-Farnesyl diphosphate. Geranyl diphosphate + Isopentenyl diphosphate <=> 2-cis,6-trans-Farnesyl diphosphate + Diphosphate (R08528, EC 2.5.1.68). Catalysed by short-chain Z-isoprenyl diphosphate synthase: ACF9IK_14165.

The pathway described above: Terpenoid backbone biosynthesis - Kitasatospora hibisci
KEGG pathway knb00900
Class: Metabolism > Metabolism of terpenoids and polyketides

Terpenoids, also known as isoprenoids, are a large class of natural products consisting of isoprene (C5) units. There are two biosynthetic pathways, the mevalonate pathway and the non-mevalonate pathway or the MEP/DOXP pathway, for the terpenoid building blocks: isopentenyl diphosphate (IPP) and dimethylallyl diphosphate (DMAPP). The action of prenyltransferases then generates higher-order building blocks: geranyl diphosphate (GPP), farsenyl diphosphate (FPP), and geranylgeranyl diphosphate (GGPP), which are the precursors of monoterpenoids (C10), sesquiterpenoids (C15), and diterpenoids (C20), respectively. Condensation of these building blocks gives rise to the precursors of sterols (C30) and carotenoids (C40). The MEP/DOXP pathway is absent in higher animals and fungi, but in green plants the MEP/DOXP and mevalonate pathways co-exist in separate cellular compartments. The MEP/DOXP pathway, operating in the plastids, is responsible for the formation of essential oil monoterpenes and linalyl acetate, some sesquiterpenes, diterpenes, and carotenoids and phytol. The mevalonate pathway, operating in the cytosol, gives rise to triterpenes, sterols, and most sesquiterpenes.

## Modules complete in this genome
- C5 isoprenoid biosynthesis, non-mevalonate pathway (M00096)
